# Taurine and hypotaurine metabolism - Flavobacterium nackdongense
KEGG pathway fnk00430
Organism: Flavobacterium nackdongense (Prokaryotes > Bacteria > Bacteroidota > Flavobacterium)
Projected from a reference pathway through KEGG orthologs, so not all of it need apply to this organism.
Class: Metabolism > Metabolism of other amino acids

Phosphate acetyltransferase-acetate kinase pathway, acetyl-CoA => acetate (module M00579, complete in this genome):
(1) Acetyl-CoA <=> Acetyl phosphate. Acetyl-CoA + Orthophosphate <=> CoA + Acetyl phosphate (R00230, EC 2.3.1.8). Catalysed by phosphate acetyltransferase: E1750_02565.
(2) Acetyl phosphate <=> Acetate. ATP + Acetate <=> ADP + Acetyl phosphate (R00315, EC 2.7.2.1). Catalysed by acetate kinase: E1750_02560.

Further reactions:
- Taurine => 5-L-Glutamyl-taurine. (5-L-Glutamyl)-peptide + Taurine <=> Peptide + 5-L-Glutamyl-taurine (R01687, EC 2.3.2.2). Catalysed by gamma-glutamyltranspeptidase / glutathione hydrolase: E1750_00450, ggt (E1750_02465).
- L-Alanine <=> Pyruvate. L-Alanine + NAD+ + H2O <=> Pyruvate + Ammonia + NADH + H+ (R00396, EC 1.4.1.1). Catalysed by alanine dehydrogenase: E1750_01540, ald (E1750_07080).

Modules complete in this genome:
- Phosphate acetyltransferase-acetate kinase pathway, acetyl-CoA => acetate (M00579)
